Pathway: Integrin signaling - Amphimedon queenslandica (sponge)
KEGG pathway aqu04518
Organism: Amphimedon queenslandica (sponge) (Eukaryotes > Animals > other Metazoa > Poriferans)
Genes are placed on KEGG's reference pathway by orthology. The organism may not use every step.

## Interactions and regulation (reference wiring, genes placed by orthology)
  Key: -> activation, -| inhibition, => induced expression, =| repressed expression, --- binding, -+- dissociation, ..> indirect effect, -/- lost interaction, ... state change.
  100631495 [FBN1] group (100631495 [FBN1], 100633339 [FBN1], 100640895 [FBN1], 105315070 [FBN1], 109588004 [FBN1]) -> 105312393 [ITGA5]
  100632678 [THBS1] -> 105312393 [ITGA5]
  100632678 [THBS1] -> 100636987 [ITGAV]
  100638905 [COL1A] group (100638905 [COL1A], 100634948 [COL2A], 100631495 [FBN1], 100633339 [FBN1], 100640895 [FBN1], 105315070 [FBN1], 109588004 [FBN1], 105314164 [LAMB1], 105312779 [LAMC1], 100632678 [THBS1]) -> the complex of 105312905 [ITGB6] + 105312393 [ITGA5] group (105312393 [ITGA5], 100636987 [ITGAV], 100641877 [ITGA8], 105316543 [ITGA8])
  the complex of 105312905 [ITGB6] + 105312393 [ITGA5] group -> 100640166 [FLNA] group (100640166 [FLNA], 100640490 [FLNA], 100640617 [FLNA], 105316875 [FLNA], 100640228 [FLNB]); 100641624 [TLN]; 100634503 [VCL]; 100636024 [PXN]/100638280 [PXN]; 100633045 [ACTN1_4]; 100637911 [FERMT2]; the complex of 100637482 [PARV] + 100637473 [LIMS1_2] + 100634569 [ILK]
  100634569 [ILK] -| Gsk3 (phosphorylation)
  100634569 [ILK] -> 100633427 [AKT] (phosphorylation)
  100633427 [AKT] -> 100633443 [MTOR] (phosphorylation)
  Gsk3 -| BcatA/100638733 [CTNNB1] (phosphorylation)
  100637905 [EGFR]/100631815 [PDGFRB]/109593746 [PDGFRB] --- 100641856 [NCK2]
  100641856 [NCK2] --- 100637473 [LIMS1_2]
  100631575 [PIK3R1_2_3] group (100631575 [PIK3R1_2_3], 100634356 [PIK3R1_2_3], 100639472 [PIK3R1_2_3], 100640192 [PIK3CA_B_D]) -> 100633427 [AKT] (indirect effect)

## Genes
  100638905: collagen alpha-1(I) chain [K06236]
  100634948: collagen alpha-1(I) chain-like isoform X1 [K19719]
  105314164: laminin subunit beta-4-like [K05636]
  105312779: LOW QUALITY PROTEIN: laminin subunit gamma-1-like [K05635]
  100632678: cartilage oligomeric matrix protein-like isoform X1 [K16857]
  100631495: fibrillin-1-like isoform X1 [K06825]
  100633339: fibrillin-1-like [K06825]
  100640895: fibrillin-1-like [K06825]
  105315070: fibrillin-2-like [K06825]
  109588004: LOW QUALITY PROTEIN: fibrillin-2-like [K06825]
  105312393: integrin alpha-V-like [K06484]
  100641877: integrin alpha-V-like [K06584]
  105316543: integrin alpha-8-like [K06584]
  100636987: integrin alpha-V-like [K06487]
  105312905: integrin beta-6-like [K06589]
  100640166: filamin-A-like [K04437]
  100640490: filamin-A [K04437]
  100640617: filamin-C-like [K04437]
  105316875: filamin-A-like [K04437]
  100640228: filamin-C-like [K27392]
  100641624: talin-1 [K06271]
  100636024: paxillin-like isoform X1 [K05760]
  100638280: paxillin-like [K05760]
  100634503: vinculin-like [K05700]
  100633045: alpha-actinin-1-like [K05699]
  100637911: fermitin family homolog 2-like [K17083]
  100637482: alpha-parvin-like [K06275]
  100634569: integrin-linked protein kinase-like [K06272; EC 2.7.11.1]
  100637473: LIM and senescent cell antigen-like-containing domain protein 1 isoform X1 [K23354]
  100631503: ras-related C3 botulinum toxin substrate 1-like [K04392]
  100634481: ras-related C3 botulinum toxin substrate 1-like [K04392]
  100635674: ras-related C3 botulinum toxin substrate 1-like [K04392]
  100636749: ras-related C3 botulinum toxin substrate 1-like [K04392]
  100636875: ras-related C3 botulinum toxin substrate 1-like isoform X2 [K04392]
  100637794: ras-related C3 botulinum toxin substrate 1 [K04392]
  100638266: ras-related C3 botulinum toxin substrate 1-like [K04392]
  100638458: ras-related C3 botulinum toxin substrate 1-like [K04392]
  100639168: ras-related C3 botulinum toxin substrate 1-like [K04392]
  109580682: rho-related protein racC-like [K04392]
  109580687: ras-related C3 botulinum toxin substrate 2-like [K04392]
  100636735: cell division control protein 42 homolog [K04393]
  100637699: cell division control protein 42 homolog [K04393]
  100638834: cell division control protein 42 homolog [K04393]
  Gsk3 (100616537): glycogen synthase kinase 3 [K03083; EC 2.7.11.26]
  BcatA (100616086): beta-catenin [K02105]
  100638733: uncharacterized protein LOC100638733 [K02105]
  100633427: rho-associated protein kinase 2-like [K04456; EC 2.7.11.1]
  100633443: serine/threonine-protein kinase mTOR-like [K07203; EC 2.7.11.1]
  100640192: phosphatidylinositol 4,5-bisphosphate 3-kinase catalytic subunit alpha isoform-like [K00922; EC 2.7.1.153]
  100631575: phosphatidylinositol 3-kinase regulatory subunit gamma-like [K02649]
  100634356: phosphatidylinositol 3-kinase regulatory subunit gamma-like [K02649]
  100639472: uncharacterized protein LOC100639472 [K02649]
  100637905: epidermal growth factor receptor-like [K04361; EC 2.7.10.1]
  100631815: platelet-derived growth factor receptor beta-like [K05089; EC 2.7.10.1]
  109593746: fibroblast growth factor receptor-like [K05089; EC 2.7.10.1]
  100641856: cytoplasmic protein NCK2-like [K19862]
